MapMan bin: Protein biosynthesis > organelle machinery > plastidial ribosome > plastidial ribosome-associated proteins > ribosome biogenesis factor (RBF1)
Species: Dioscorea dumetorum
Database: MapMan bin assignment (PLAZA 5.0)
Identifier: 17.7.2.3.6
Parent bin: Protein biosynthesis > organelle machinery > plastidial ribosome > plastidial ribosome-associated proteins

Genes assigned to this bin (1):
- DDU689G0206
